One carbon pool by folate - Mycolicibacterium flavescens
KEGG pathway mflv00670
Organism: Mycolicibacterium flavescens (Prokaryotes > Bacteria > Actinomycetota > Mycolicibacterium)
Genes are placed on KEGG's reference pathway by orthology. The organism may not use every step.
Class: Metabolism > Metabolism of cofactors and vitamins

C1-unit interconversion, prokaryotes (module M00140, partly present):
1. Tetrahydrofolate <=> 5,10-Methylenetetrahydrofolate. 5,10-Methylenetetrahydrofolate + Glycine + H2O <=> Tetrahydrofolate + L-Serine (R00945, EC 2.1.2.1). Catalysed by glycine hydroxymethyltransferase: glyA (NCTC10271_01089).
2. 5,10-Methylenetetrahydrofolate <=> 5,10-Methenyltetrahydrofolate. 5,10-Methylenetetrahydrofolate + NADP+ <=> 5,10-Methenyltetrahydrofolate + NADPH (R01220, EC 1.5.1.5). Catalysed by methylenetetrahydrofolate dehydrogenase (NADP+) / methenyltetrahydrofolate cyclohydrolase: folD (NCTC10271_03964).
3. 5,10-Methenyltetrahydrofolate <=> 10-Formyltetrahydrofolate. 5,10-Methenyltetrahydrofolate + H2O <=> 10-Formyltetrahydrofolate + H+ (R01655, EC 3.5.4.9). Catalysed by methylenetetrahydrofolate dehydrogenase (NADP+) / methenyltetrahydrofolate cyclohydrolase: folD.
4. 10-Formyltetrahydrofolate <=> Tetrahydrofolate. Reaction R00943. No gene is listed for this step.

Further reactions:
* 5-Methyltetrahydrofolate <=> Tetrahydrofolate. 5-Methyltetrahydrofolate + L-Homocysteine <=> Tetrahydrofolate + L-Methionine (R00946, EC 2.1.1.13). Catalysed by 5-methyltetrahydrofolate--homocysteine methyltransferase: metH (NCTC10271_02069).
* Tetrahydrofolate <=> 5,10-Methylenetetrahydrofolate. [Protein]-S8-aminomethyldihydrolipoyllysine + Tetrahydrofolate <=> Dihydrolipoylprotein + 5,10-Methylenetetrahydrofolate + Ammonia (R04125, EC 2.1.2.10). Catalysed by glycine cleavage system T protein (aminomethyltransferase): gcvT (NCTC10271_01980).
* 5,10-Methylenetetrahydrofolate <=> Dihydrofolate. dUMP + 5,10-Methylenetetrahydrofolate <=> Dihydrofolate + dTMP (R02101, EC 2.1.1.45). Catalysed by thymidylate synthase: thyA (NCTC10271_03175).
* Dihydrofolate <=> Tetrahydrofolate. Tetrahydrofolate + NAD+ <=> Dihydrofolate + NADH + H+ (R00936, EC 1.5.1.3). Catalysed by dihydrofolate reductase: folA_1 (NCTC10271_03174).
* Dihydrofolate <=> Tetrahydrofolate. Tetrahydrofolate + NADP+ <=> Dihydrofolate + NADPH + H+ (R00939, EC 1.5.1.3). Catalysed by dihydrofolate reductase: folA_1.
* 5,10-Methylenetetrahydrofolate <=> Tetrahydrofolate. 5,10-Methylenetetrahydrofolate + dUMP + NADPH + H+ <=> Tetrahydrofolate + dTMP + NADP+ (R06613, EC 2.1.1.148). Catalysed by thymidylate synthase (FAD): thyX (NCTC10271_03171).
* 5,10-Methenyltetrahydrofolate => Folinic acid. Folinic acid <=> 5,10-Methenyltetrahydrofolate + H2O (R02300, EC 2.1.2.10). Catalysed by glycine cleavage system T protein (aminomethyltransferase): gcvT.
* Folinic acid => 5,10-Methenyltetrahydrofolate. ATP + Folinic acid + H+ <=> ADP + Orthophosphate + 5,10-Methenyltetrahydrofolate (R02301, EC 6.3.3.2). Catalysed by 5-formyltetrahydrofolate cyclo-ligase: ygfA (NCTC10271_00927).
* 5,10-Methenyltetrahydrofolate => Tetrahydrofolate. 5'-Phosphoribosylglycinamide + 5,10-Methenyltetrahydrofolate + H2O <=> 5'-Phosphoribosyl-N-formylglycinamide + Tetrahydrofolate (R04326, EC 2.1.2.2). Catalysed by phosphoribosylglycinamide formyltransferase 1: purN (NCTC10271_00902).
* 10-Formyltetrahydrofolate => Tetrahydrofolate. 10-Formyltetrahydrofolate + H2O <=> Formate + Tetrahydrofolate (R00944, EC 3.5.1.10). Catalysed by formyltetrahydrofolate deformylase: purU (NCTC10271_03615).
* 10-Formyltetrahydrofolate => Tetrahydrofolate. L-Methionyl-tRNA + 10-Formyltetrahydrofolate <=> Tetrahydrofolate + N-Formylmethionyl-tRNA (R03940, EC 2.1.2.9). Catalysed by methionyl-tRNA formyltransferase: fmt_2 (NCTC10271_04428), fmt_1 (NCTC10271_02888).
* 10-Formyltetrahydrofolate <=> Tetrahydrofolate. 10-Formyltetrahydrofolate + 5'-Phosphoribosylglycinamide <=> Tetrahydrofolate + 5'-Phosphoribosyl-N-formylglycinamide (R04325, EC 2.1.2.2). Catalysed by phosphoribosylglycinamide formyltransferase 1: purN.
* 10-Formyltetrahydrofolate <=> Tetrahydrofolate. 10-Formyltetrahydrofolate + 1-(5'-Phosphoribosyl)-5-amino-4-imidazolecarboxamide <=> Tetrahydrofolate + 1-(5'-Phosphoribosyl)-5-formamido-4-imidazolecarboxamide (R04560, EC 2.1.2.3). Catalysed by phosphoribosylaminoimidazolecarboxamide formyltransferase / IMP cyclohydrolase: purH (NCTC10271_00903).
* Folate => Tetrahydrofolate. Tetrahydrofolate + 2 NAD+ <=> Folate + 2 NADH + 2 H+ (R00937, EC 1.5.1.3). Catalysed by dihydrofolate reductase: folA_1.
* Folate => Tetrahydrofolate. Tetrahydrofolate + 2 NADP+ <=> Folate + 2 NADPH + 2 H+ (R00940, EC 1.5.1.3). Catalysed by dihydrofolate reductase: folA_1.
* Folate <=> Dihydrofolate. Dihydrofolate + NAD+ <=> Folate + NADH + H+ (R02235, EC 1.5.1.3). Catalysed by dihydrofolate reductase: folA_1.
* Folate <=> Dihydrofolate. Dihydrofolate + NADP+ <=> Folate + NADPH + H+ (R02236, EC 1.5.1.3). Catalysed by dihydrofolate reductase: folA_1.

Modules complete in this genome:
* Cysteine biosynthesis, homocysteine + serine => cysteine (M00338)
* Glycine cleavage system (M00621)
